MapMan bin: Nucleotide metabolism > purines > catabolism > NSH1-NSH2 nucleoside hydrolase heterodimer > component NSH2
Species: Secale cereale
Database: MapMan bin assignment (PLAZA 5.0)
Identifier: 6.1.5.3.2
Parent bin: Nucleotide metabolism > purines > catabolism > NSH1-NSH2 nucleoside hydrolase heterodimer

Genes assigned to this bin (1):
- GWHGASIY000020
